Lipid metabolism > lipid droplet-associated activities > peroxygenase (CALEOSIN/CLO/PXG)
Asparagus officinalis, MapMan bin assignment (PLAZA 5.0)

Identifier: 5.9.3
Parent bin: Lipid metabolism > lipid droplet-associated activities

Genes assigned to this bin (5):
- evm.TU.AsparagusV1_03.1560.V1.1
- evm.TU.AsparagusV1_04.179.V1.1
- evm.TU.AsparagusV1_04.180.V1.1
- evm.TU.AsparagusV1_06.542.V1.1
- evm.TU.AsparagusV1_10.1899.V1.1
